A KEGG organism pathway
Organism: Algicella marina (Prokaryotes > Bacteria > Alphaproteobacteria > Algicella)
Genes are placed on KEGG's reference pathway by orthology. The organism may not use every step.

Reaction sequence 1 (genes listed for only part of it)
1. L-Aspartate => Iminoaspartate. L-Aspartate + NAD+ <=> Iminoaspartate + NADH + H+ (R07410, EC 1.4.1.21). Catalysed by aspartate dehydrogenase: GO499_03240. Alternatively: L-Aspartate + NADP+ <=> Iminoaspartate + NADPH + H+ (R07407, EC 1.4.1.21). Catalysed by aspartate dehydrogenase: GO499_03240.
2. Iminoaspartate => Quinolinate. Reaction R04292. No gene is listed for this step.
3. Quinolinate => Nicotinate D-ribonucleotide. Reaction R03348. No gene is listed for this step.
4. Nicotinate D-ribonucleotide <=> Deamino-NAD+. ATP + Nicotinate D-ribonucleotide <=> Diphosphate + Deamino-NAD+ (R03005, EC 2.7.7.18). Catalysed by nicotinate-nucleotide adenylyltransferase: GO499_09870.
5. Deamino-NAD+ => NAD+. ATP + Deamino-NAD+ + Ammonia <=> AMP + Diphosphate + NAD+ (R00189, EC 6.3.1.5). Catalysed by NAD+ synthase: GO499_09945.

Further reactions
* Maleic acid <=> Fumarate (R01087, EC 5.2.1.1). Catalysed by maleate isomerase: GO499_04010.
* Succinate semialdehyde => Succinate. Succinate semialdehyde + NAD+ + H2O <=> Succinate + NADH + H+ (R00713, EC 1.2.1.16). Catalysed by succinate-semialdehyde dehydrogenase / glutarate-semialdehyde dehydrogenase: GO499_17720.
* Succinate semialdehyde => Succinate. Succinate semialdehyde + NADP+ + H2O <=> Succinate + NADPH + H+ (R00714, EC 1.2.1.16, 1.2.1.79). Catalysed by succinate-semialdehyde dehydrogenase / glutarate-semialdehyde dehydrogenase: GO499_17720.
* 6-Hydroxynicotinate => 6-Oxo-1,4,5,6-tetrahydronicotinate. 6-Hydroxynicotinate + Reduced ferredoxin <=> 6-Oxo-1,4,5,6-tetrahydronicotinate + Oxidized ferredoxin (R03164, EC 1.3.7.1). Catalysed by 6-hydroxynicotinate reductase: GO499_18825.
* 6-Oxo-1,4,5,6-tetrahydronicotinate => 2-Formylglutarate. 6-Oxo-1,4,5,6-tetrahydronicotinate + 2 H2O <=> 2-Formylglutarate + Ammonia (R07984, EC 3.5.2.18). Catalysed by enamidase: GO499_18845.
* Nicotinate D-ribonucleotide <=> Nicotinate. Nicotinate D-ribonucleotide + Diphosphate + ADP + Orthophosphate <=> Nicotinate + 5-Phospho-alpha-D-ribose 1-diphosphate + ATP + H2O + H+ (R01724, EC 6.3.4.21). Catalysed by nicotinate phosphoribosyltransferase: pncB (GO499_12935).
* Nicotinate D-ribonucleotide => Nicotinate D-ribonucleoside. Nicotinate D-ribonucleotide + H2O <=> Nicotinate D-ribonucleoside + Orthophosphate (R03346, EC 3.1.3.5). Catalysed by 5'/3'-nucleotidase: surE (GO499_05560); 5'-nucleotidase / UDP-sugar diphosphatase: GO499_01880.
* Nicotinate D-ribonucleoside <=> Nicotinate. Nicotinate D-ribonucleoside + Orthophosphate <=> Nicotinate + alpha-D-Ribose 1-phosphate + H+ (R02295, EC 2.4.2.1). Catalysed by purine-nucleoside phosphorylase: GO499_14210.
* Deamino-NAD+ => Nicotinate D-ribonucleotide. Deamino-NAD+ + H2O <=> AMP + Nicotinate D-ribonucleotide (R03004, EC 3.6.1.22, 3.6.1.9). Catalysed by NAD+ diphosphatase: nudC (GO499_01380); nucleoside triphosphate diphosphatase: mazG (GO499_07155).
* Nicotinamide => Nicotinate. Nicotinamide + H2O <=> Nicotinate + Ammonia (R01268, EC 3.5.1.19). Catalysed by nicotinamidase/pyrazinamidase: pncA (GO499_12925).
* NAD+ => Nicotinamide D-ribonucleotide. NAD+ + H2O <=> AMP + Nicotinamide D-ribonucleotide (R00103, EC 3.6.1.22, 3.6.1.9). Catalysed by NAD+ diphosphatase: nudC; nucleoside triphosphate diphosphatase: mazG.
* Nicotinamide D-ribonucleotide <=> NAD+. ATP + Nicotinamide D-ribonucleotide <=> Diphosphate + NAD+ (R00137, EC 2.7.7.18). Catalysed by nicotinate-nucleotide adenylyltransferase: GO499_09870.
* NAD+ => NADP+. ATP + NAD+ <=> ADP + NADP+ (R00104, EC 2.7.1.23). Catalysed by NAD+ kinase: GO499_10440.
* NAD+ => Nicotinamide. NAD+ + Histone N6-acetyl-L-lysine + H2O <=> Nicotinamide + Histone-L-lysine + O-Acetyl-ADP-ribose + H+ (R10633, EC 2.3.1.286). Catalysed by NAD-dependent protein deacetylase/lipoamidase: GO499_05275.
* NAD+ => Nicotinamide. NAD+ + Protein N6-acetyl-L-lysine + H2O <=> Nicotinamide + Protein lysine + O-Acetyl-ADP-ribose + H+ (R10634, EC 2.3.1.286). Catalysed by NAD-dependent protein deacetylase/lipoamidase: GO499_05275.
* NAD+ <=> NADP+. NADPH + NAD+ + H+ <=> NADP+ + NADH + H+ (R13176, EC 7.1.1.1). Catalysed by proton-translocating NAD(P)+ transhydrogenase subunit alpha: GO499_16705; proton-translocating NAD(P)+ transhydrogenase subunit beta: pntB (GO499_16710).
* Nicotinamide D-ribonucleotide => Nicotinate D-ribonucleotide. Nicotinamide D-ribonucleotide + H2O <=> Nicotinate D-ribonucleotide + Ammonia (R02322, EC 3.5.1.42). Catalysed by nicotinamide-nucleotide amidase: GO499_06145.
* Nicotinamide D-ribonucleotide => Nicotinamide-beta-riboside. Nicotinamide D-ribonucleotide + H2O <=> Nicotinamide-beta-riboside + Orthophosphate (R02323, EC 3.1.3.5). Catalysed by 5'/3'-nucleotidase: surE; 5'-nucleotidase / UDP-sugar diphosphatase: GO499_01880.
* Nicotinamide-beta-riboside <=> Nicotinamide. Nicotinamide-beta-riboside + Orthophosphate <=> Nicotinamide + alpha-D-Ribose 1-phosphate (R02294, EC 2.4.2.1). Catalysed by purine-nucleoside phosphorylase: GO499_14210.

Name of this pathway: Nicotinate and nicotinamide metabolism - Algicella marina
KEGG pathway amaq00760
Class: Metabolism > Metabolism of cofactors and vitamins
